N(7)-methylguanine-tRNA biosynthesis in Chytriomyces confervae

Class: tRNA modification. Proteins placed by automatic annotation (unreviewed entries).

Member: tRNA (guanine(46)-N(7))-methyltransferase (EC 2.1.1.33). Genes: TRM8 (CcCBS67573_g07169, A0A507EX40), TRM8 (CcCBS67573_g06786, A0A507F1Y6)
  guanosine(46) in tRNA + S-adenosyl-L-methionine = N(7)-methylguanosine(46) in tRNA + S-adenosyl-L-homocysteine [RHEA:42708]
Other members. Genes: CcCBS67573_g06588 (A0A507F3T9)
